CDP-diacylglycerol biosynthesis in Halodesulfovibrio spirochaetisodalis

Class: Phospholipid metabolism. Proteins placed by automatic annotation (unreviewed entries).

Sub-pathway: CDP-diacylglycerol from sn-glycerol 3-phosphate
Step 3 of 3: phosphatidate cytidylyltransferase (EC 2.7.7.41). Genes: SP90_02670 (A0A1B7XL44)
  a 1,2-diacyl-sn-glycero-3-phosphate + CTP + H(+) = a CDP-1,2-diacyl-sn-glycerol + diphosphate [RHEA:16229]
